A KEGG organism pathway
Organism: Aromatoleum petrolei (Prokaryotes > Bacteria > Betaproteobacteria > Aromatoleum)
Derived from the reference map by orthology, which does not show that the pathway is active here.

## Interactions and regulation (reference wiring, genes placed by orthology)
  Key: -> activation, -| inhibition, => induced expression, =| repressed expression, --- binding, -+- dissociation, ..> indirect effect, -/- lost interaction, ... state change.
  Sulfate/Thiosulfate is linked to the complex of cysA1/cysA2 + cysW1/cysW2 + cysT1/cysT2 + cysP2 (relation type not given)
  Orthophosphate is linked to the complex of pstB + pstA + pstC + pstS/ToN1_21800 [pstS]/ToN1_33110 [pstS] (relation type not given)
  Tungstate is linked to the complex of ToN1_41850 [tupC] + ToN1_41840 [tupB] + ToN1_29590 [tupA] (relation type not given)
  Nitrate/Nitrite/Cyanate is linked to the complex of nasD + nasB + ToN1_33330 [nrtA] (relation type not given)
  L-Glutamate/L-Aspartate is linked to the complex of gltL1/gltL2/gltL3 + gltJ1/gltJ2 + gltK1/gltK2 + gltI1/gltI2 (relation type not given)
  Lipo-oligosaccharide is linked to the complex of nodI + nodj (relation type not given)
  Fe3+ is linked to the complex of ToN1_47450 [afuC] + ToN1_47460 [afuB] + ToN1_25590 [afuA]/ToN1_47490 [afuA] (relation type not given)
  Molybdate is linked to the complex of modC + modB + modA (relation type not given)
  Lipoprotein is linked to the complex of ToN1_46190 [lolD] + ToN1_46180 [lolC_E_F] (relation type not given)
  Putrescine is linked to the complex of potC + potA2 + ToN1_27170 [potF] + potB2 (relation type not given)
  L-Arginine/L-Ornithine is linked to the complex of ToN1_41150 [aotP] + ToN1_41130 [aotQ] + ToN1_41140 [aotM] + ToN1_41120 [aotJ] (relation type not given)
  Heme is linked to ccmC1 (relation type not given)
  Maltose/Maltodextrin is linked to ToN1_44120 [malK] (relation type not given)
  Betaine/Choline/L-Proline is linked to the complex of proV/ToN1_44550 [proV] + ToN1_44560 [proW]/ToN1_44890 [proW] + ToN1_44540 [proX]/ToN1_44850 [proX] (relation type not given)
  Betaine/Choline/L-Proline is linked to ToN1_30190 [opuBD] (relation type not given)
  Galactose oligosaccharide/Cyclomaltodextrin/Maltodextrin is linked to ToN1_44120 [malK] (relation type not given)
  L-Valine/L-Leucine/L-Isoleucine is linked to the complex of livF group (livF, ToN1_19950 [livF], ToN1_22240 [livF], ToN1_23200 [livF], ToN1_26770 [livF], ToN1_28950 [livF], ToN1_43120 [livF], ToN1_48910 [livF], ToN1_49300 [livF]) + livG group (livG, ToN1_28940 [livG], ToN1_19990 [livG], ToN1_22230 [livG], ToN1_23190 [livG], ToN1_26760 [livG], ToN1_43110 [livG], ToN1_48920 [livG], ToN1_49290 [livG]) + livM group (livM, ToN1_19970 [livM], ToN1_22270 [livM], ToN1_23180 [livM], ToN1_23760 [livM], ToN1_26750 [livM], ToN1_48930 [livM], ToN1_49280 [livM]) + livH group (livH, ToN1_19980 [livH], ToN1_22260 [livH], ToN1_23170 [livH], ToN1_23770 [livH], ToN1_26740 [livH], ToN1_28930 [livH], ToN1_48940 [livH], ToN1_49270 [livH]) + livB group (livB, ToN1_00110 [livK], ToN1_09340 [livK], ToN1_19960 [livK], ToN1_22250 [livK], ToN1_23150 [livK], ToN1_23160 [livK], ToN1_23750 [livK], ToN1_26730 [livK], ToN1_28920 [livK], ToN1_29280 [livK], ToN1_40230 [livK], ToN1_43990 [livK], ToN1_48950 [livK], ToN1_49260 [livK], ToN1_50450 [livK], ToN1_50460 [livK]) (relation type not given)
  Mannitol/D-Sorbitol is linked to ToN1_44120 [malK] (relation type not given)
  alpha,alpha-Trehalose/Maltose is linked to the complex of ToN1_44120 [malK] + ToN1_44110 [thuG] + ToN1_44100 [thuF] + ToN1_44090 [thuE] (relation type not given)
  Phospholipid is linked to the complex of mlaF/ToN1_45740 [mlaF]/ToN1_46090 [mlaF] + mlaE/ToN1_45730 [mlaE]/ToN1_46080 [mlaE] + mlaC/ToN1_13150 [mlaC] + mlaD/ToN1_45750 [mlaD]/ToN1_46100 [mlaD] + ToN1_32780 [mlaB] (relation type not given)
  AI-2/D-Ribose/D-Xylose is linked to the complex of rbsA + rbsC + rbsB (relation type not given)

## Genes
  cysP2 (ToN1_45470): Sulfate ABC transporter, periplasmic binding protein [K02048]
  ToN1_36490: Sulfate ABC transporter periplasmic binding protein [K23163]
  cysT1 (ToN1_36470): Sulfate ABC transporter, permease protein [K02046]
  cysT2 (ToN1_45480): Sulfate ABC transporter, permease protein [K02046]
  cysW1 (ToN1_36460): Sulfate ABC transporter, permease protein [K02047]
  cysW2 (ToN1_45490): Sulfate ABC transporter, permease protein [K02047]
  cysA1 (ToN1_36450): Sulfate ABC transporter, ATP-binding protein [K02045; EC 7.3.2.3]
  cysA2 (ToN1_45500): Sulfate ABC transporter, ATP-binding protein [K02045; EC 7.3.2.3]
  ToN1_29590: Molybdate or tungstate transport system permease protein [K05772]
  ToN1_41840: ABC transporter, permease protein [K05773]
  ToN1_41850: ABC transporter, ATP-binding protein [K06857; EC 7.3.2.6]
  ToN1_33330: Uncharacterized protein [K15576]
  nasB (ToN1_33340): Nitrate ABC transporter, permease protein [K15577]
  nasD (ToN1_33350): Nitrate ABC transporter, ATP-binding protein [K15578; EC 7.3.2.4]
  modA (ToN1_23830): Molybdate-binding protein [K02020]
  modB (ToN1_23820): Molybdenum transport system, permease protein [K02018]
  modC (ToN1_23810): Molybdenum import ATP-binding protein [K02017; EC 7.3.2.5]
  ToN1_25590: Uncharacterized protein [K02012]
  ToN1_47490: Putative Fe(3+) ABC transporter, substrate-binding protein [K02012]
  ToN1_47460: ABC transporter, permease protein [K02011]
  ToN1_47450: ABC transporter, ATP-binding protein [K02010; EC 7.2.2.7]
  ToN1_27170: Putrescine-binding periplasmic protein [K11073]
  potC (ToN1_27200): Spermidine/putrescine transport system permease protein [K11074]
  potB2 (ToN1_27190): Spermidine/putrescine transport system permease protein [K11075]
  potA2 (ToN1_27180): Spermidine/putrescine import ATP-binding protein [K11076; EC 7.6.2.16]
  ToN1_44540: ABC transporter, substrate-binding protein [K02002]
  ToN1_44850: Glycine/betaine ABC transporter, substrate-binding protein [K02002]
  ToN1_44560: ABC transporter, permease protein [K02001]
  ToN1_44890: Putative glycine/betaine ABC transporter, permease protein [K02001]
  ToN1_44550: ABC transporter, ATP-binding protein [K02000; EC 7.6.2.9]
  proV (ToN1_44880): Glycine/betaine ABC transporter, ATP-binding protein [K02000; EC 7.6.2.9]
  ToN1_30190: Uncharacterized protein [K05846]
  ToN1_44120: ABC transporter, ATP-binding protein [K10111; EC 7.5.2.-]
  ToN1_44090: Bacterial extracellular solute-binding domain-containing protein [K10236]
  ToN1_44100: ABC transporter, permease protein [K10237]
  ToN1_44110: ABC transporter, permease protein [K10238]
  ToN1_13150: Putative toluene tolerance protein [K07323]
  mlaC (ToN1_32770): Phospholipid-binding lipoprotein [K07323]
  mlaD (ToN1_32750): Phospholipid ABC transporter periplasmic binding protein [K02067]
  ToN1_45750: ABC transporter related [K02067]
  ToN1_46100: ABC transporter related [K02067]
  mlaE (ToN1_32740): Phospholipid ABC transporter permease protein [K02066]
  ToN1_45730: Putative ABC transporter, permease protein [K02066]
  ToN1_46080: Putative ABC transporter, permease protein [K02066]
  ToN1_32780: STAS domain-containing protein [K07122]
  mlaF (ToN1_32730): Phospholipid ABC transporter ATP-binding protein [K02065]
  ToN1_45740: Putative ABC transporter, ATP-binding protein [K02065]
  ToN1_46090: Putative ABC transporter, ATP-binding protein [K02065]
  rbsB (ToN1_43770): Ribose ABC transporter, periplasmic ribose-binding protein [K10439]
  rbsC (ToN1_43780): Ribose ABC transporter, permease protein [K10440]
  rbsA (ToN1_43790): Ribose ABC transporter, ATP-binding protein [K10441; EC 7.5.2.7]
  ToN1_21800: Phosphate-binding protein [K02040]
  ToN1_33110: Putative ABC transporter substrate-binding protein [K02040]
  pstS (ToN1_37990): Phosphate-binding protein [K02040]
  pstC (ToN1_38000): Phosphate transport system permease protein [K02037]
  pstA (ToN1_38010): Phosphate transport system permease protein [K02038]
  pstB (ToN1_38020): Phosphate import ATP-binding protein [K02036; EC 7.3.2.1]
  gltI1 (ToN1_12490): Glutamate/aspartate periplasmic-binding protein [K10001]
  gltI2 (ToN1_24610): Glutamate/aspartate periplasmic-binding protein [K10001]
  gltK1 (ToN1_12460): Glutamate/aspartate transport system permease protein [K10002]
  gltK2 (ToN1_24590): Glutamate/aspartate transport system permease protein [K10002]
  gltJ1 (ToN1_12470): Glutamate/aspartate transport system permease protein [K10003]
  gltJ2 (ToN1_24600): Glutamate/aspartate transport system permease protein [K10003]
  gltL1 (ToN1_00150): Glutamate/aspartate transport ATP-binding protein [K10004; EC 7.4.2.1]
  gltL2 (ToN1_12450): Glutamate/aspartate transport ATP-binding protein [K10004; EC 7.4.2.1]
  gltL3 (ToN1_24580): Glutamate/aspartate transport ATP-binding protein [K10004; EC 7.4.2.1]
  ToN1_41120: Amino acid ABC transporter, substrate-binding protein [K10022]
  ToN1_41140: Amino acid ABC transporter, permease protein [K10023]
  ToN1_41130: Amino acid ABC transporter, permease protein [K10024]
  ToN1_41150: Amino acid ABC transporter, ATP-binding protein [K10025; EC 7.4.2.1]
  ToN1_00110: ABC transporter, branched-chain amino acid periplasmic binding protein [K01999]
  livB (ToN1_02370): Amino acid ABC transport system, substrate-binding protein [K01999]
  ToN1_09340: Amino acid/amide ABC transporter, periplasmic binding protein [K01999]
  ToN1_19960: Putative amino acid/amide ABC transporter, substrate-binding protein [K01999]
  ToN1_22250: High-affinity branched-chain amino acid transport system, substrate binding protein [K01999]
  ToN1_23150: High-affinity branched-chain amino acid transport system, substrate-binding protein [K01999]
  ToN1_23160: High-affinity branched-chain amino acid transport system, substrate-binding protein [K01999]
  ToN1_23750: Putative amino acid ABC transporter, substrate-binding protein [K01999]
  ToN1_26730: Putative aromatic compound ABC transporter periplasmic binding protein [K01999]
  ToN1_28920: Amino acid/amide ABC transporter, periplasmic binding protein [K01999]
  ToN1_29280: Amino acid ABC transporter periplasmic binding protein [K01999]
  ToN1_40230: Amino acid ABC transporter periplasmic binding protein [K01999]
  ToN1_43990: Amino acid/amide ABC transporter, periplasmic binding protein [K01999]
  ToN1_48950: ABC transporter, substrate-binding protein [K01999]
  ToN1_49260: High-affinity branched-chain amino acid transport system, periplasmic component [K01999]
  ToN1_50450: Leucine-binding domain-containing protein [K01999]
  ToN1_50460: Leucine-binding domain-containing protein [K01999]
  livH (ToN1_02360): putative phenylacetate ABC transport system permease protein 1 [K01997]
  ToN1_19980: putative ABC transporter, permease protein [K01997]
  ToN1_22260: High-affinity branched-chain amino acid transport system, permease protein [K01997]
  ToN1_23170: High-affinity branched-chain amino acid transport system, permease protein [K01997]
  ToN1_23770: ABC transporter, permease protein [K01997]
  ToN1_26740: Putative aromatic compound ABC transporter permease protein I [K01997]
  ToN1_28930: Amino acid/amide ABC transporter, permease protein [K01997]
  ToN1_48940: ABC transporter, permease protein [K01997]
  ToN1_49270: High-affinity branched-chain amino acid transport system, permease protein [K01997]
  livM (ToN1_02350): putative phenylacetate ABC transport system permease protein 2 [K01998]
  ToN1_19970: putative ABC transporter, permease protein [K01998]
  ToN1_22270: High-affinity branched-chain amino acid transport system, permease protein [K01998]
  ToN1_23180: High-affinity branched-chain amino acid transport system, permease protein [K01998]
  ToN1_23760: ABC transporter, permease protein [K01998]
  ToN1_26750: Putative aromatic compound ABC transporter permease protein II [K01998]
  ToN1_28940: Amino acid/amide ABC transporter, permease protein [K01995]
  ToN1_48930: ABC transporter, permease protein [K01998]
  ToN1_49280: High-affinity branched-chain amino acid transport system, permease protein [K01998]
  livG (ToN1_02340): putative phenylacetate ABC transporter ATP-binding protein 1 [K01995]
  ToN1_19990: Putative branched-chain amino acid ABC transporter, ATP-binding protein [K01995]
  ToN1_22230: High-affinity branched-chain amino acid transport, ATP-binding protein [K01995]
  ToN1_23190: High-affinity branched-chain amino acid transport, ATP-binding protein [K01995]
  ToN1_26760: Putative aromatic compound ABC transporter, ATP binding protein I [K01995]
  ToN1_43110: Putative ABC transporter, permease protein [K01995]
  ToN1_48920: ABC transporter, ATP-binding protein [K01995]
  ToN1_49290: Putative high-affinity branched-chain amino acid transport, ATP-binding protein [K01995]
  livF (ToN1_02330): putative phenylacetate ABC transporter ATP-binding protein 2 [K01996]
  ToN1_19950: putative ABC transporter, ATP-binding protein [K01996]
  ToN1_22240: High-affinity branched-chain amino acid transport, ATP-binding protein [K01996]
  ToN1_23200: High-affinity branched-chain amino acid transport, ATP-binding protein [K01996]
  ToN1_26770: Putative aromatic compound ABC transporter, ATP binding protein II [K01996]
  ToN1_28950: Amino acid/amide ABC transporter, ATP-binding protein [K01996]
  ToN1_43120: Putative ABC transporter, ATP-binding protein [K01996]
  ToN1_48910: ABC transporter, ATP-binding protein [K01996]
  ToN1_49300: High-affinity branched-chain amino acid transport, ATP-binding protein [K01996]
  nodj (ToN1_29500): ABC transporter, permease protein [K09694]
  nodI (ToN1_29510): Nod factor export ATP-binding protein I [K09695]
  ToN1_46180: ABC transporter, permease protein, lipoprotein-releasing system [K09808]
  ToN1_46190: ABC transporter, ATP-binding protein, lipoprotein-releasing system [K09810; EC 7.6.2.-]
  ccmD1 (ToN1_27870): Heme exporter protein [K02196]
  ccmD2 (ToN1_28050): Heme exporter protein [K02196]
  ccmC1 (ToN1_27860): Heme exporter protein [K02195]

The pathway described above: ABC transporters - Aromatoleum petrolei
KEGG pathway apet02010
Class: Environmental Information Processing > Membrane transport
